Organism: Streptomyces dioscori. Proteins placed by automatic annotation (unreviewed entries).

Member: phosphatidylglycerol--prolipoprotein diacylglyceryl transferase (EC 2.5.1.145). Genes: lgt (C6Y14_16910, A0A2P8Q7A5)
  L-cysteinyl-[prolipoprotein] + a 1,2-diacyl-sn-glycero-3-phospho-(1'-sn-glycerol) = an S-1,2-diacyl-sn-glyceryl-L-cysteinyl-[prolipoprotein] + sn-glycerol 1-phosphate + H(+) [RHEA:56712]

Pathway: lipoprotein biosynthesis (diacylglyceryl transfer) (protein modification) in Streptomyces dioscori.
